Ubiquitin mediated proteolysis - Ictalurus punctatus (channel catfish)
KEGG pathway ipu04120
Organism: Ictalurus punctatus (channel catfish) (Eukaryotes > Animals > Fishes > Siluriformes)
Genes are placed on KEGG's reference pathway by orthology. The organism may not use every step.
Class: Genetic Information Processing > Folding, sorting and degradation

Protein ubiquitination plays an important role in eukaryotic cellular processes. It mainly functions as a signal for 26S proteasome dependent protein degradation. The addition of ubiquitin to proteins being degraded is performed by a reaction cascade consisting of three enzymes, named E1 (ubiquitin activating enzyme), E2 (ubiquitin conjugating enzyme), and E3 (ubiquitin ligase). Each E3 has specificity to its substrate, or proteins to be targeted by ubiquitination. Many E3s are discovered in eukaryotes and they are classified into four types: HECT type, U-box type, single RING-finger type, and multi-subunit RING-finger type. Multi-subunit RING-finger E3s are exemplified by cullin-Rbx E3s and APC/C. They consist of a RING-finger-containing subunit (RBX1 or RBX2) that functions to bind E2s, a scaffold-like cullin molecule, adaptor proteins, and a target recognizing subunit that binds substrates.

Genes
ube2r2 (108278967): ubiquitin-conjugating enzyme E2 R2 [K02207; EC 2.3.2.23]
cdc34b (108280790): cell division cycle 34 homolog (S. cerevisiae) b [K02207; EC 2.3.2.23]
uba52 (100304553): ubiquitin-60S ribosomal protein L40 [K02927]
rps27a (100305059): ubiquitin-40S ribosomal protein S27a [K02977]
skp1 (100528639): S-phase kinase-associated protein 1 [K03094]
traf6 (108259200): TNF receptor-associated factor 6 [K03175; EC 2.3.2.27]
uba7 (108272095): ubiquitin-like modifier-activating enzyme 1 [K03178; EC 6.2.1.45]
uba1 (108276038): ubiquitin-like modifier-activating enzyme 1 [K03178; EC 6.2.1.45]
cul1b (108256454): cullin-1b [K03347]
cul1a (108280768): cullin-1a [K03347]
anapc1 (108263589): anaphase-promoting complex subunit 1 isoform X1 [K03348]
anapc2 (108260048): anaphase-promoting complex subunit 2 isoform X1 [K03349]
cdc27 (108272817): cell division cycle protein 27 homolog isoform X1 [K03350]
anapc4 (108257709): anaphase-promoting complex subunit 4 [K03351]
anapc5 (108264899): anaphase-promoting complex subunit 5 [K03352]
cdc16 (108266452): cell division cycle protein 16 homolog isoform X1 [K03353]
anapc7 (108265717): anaphase-promoting complex subunit 7 [K03354]
cdc23 (108279370): cell division cycle protein 23 homolog [K03355]
anapc10 (108275811): anaphase-promoting complex subunit 10 [K03357]
anapc11 (100528732): anaphase-promoting complex subunit 11 [K03358]
cdc26 (100528642): anaphase-promoting complex subunit CDC26 [K03359]
fbxw11a (108275024): F-box and WD repeat domain-containing 11-A isoform X1 [K03362]
fbxw11b (108277126): F-box and WD repeat domain-containing 11-B isoform X1 [K03362]
cdc20 (108280855): cell division cycle protein 20 homolog [K03363]
fzr1a (108264978): fizzy\/cell division cycle 20 related 1a isoform X1 [K03364]
fzr1b (108268046): fizzy-related protein homolog isoform X2 [K03364]
108280911: fizzy-related protein homolog isoform X1 [K03364]
rbx1 (100528272): E3 ubiquitin-protein ligase RBX1 [K03868; EC 2.3.2.32]
108279000: E3 ubiquitin-protein ligase RBX1 [K03868; EC 2.3.2.32]
108279790: RING-box protein 1-like [K03868; EC 2.3.2.32]
108261246: cullin-3 isoform X1 [K03869]
cul3b (108280793): cullin-3b isoform X1 [K03869]
cul2 (108271969): cullin-2 isoform X1 [K03870]
vhl (108271809): von Hippel-Lindau disease tumor suppressor [K03871]
elocb (100528781): elongin C paralog b [K03872]
100528084: transcription elongation factor b polypeptide 2 [K03873]
elob (108280902): elongin-B [K03873]
skp2 (108279378): S-phase kinase-associated protein 2 isoform X2 [K03875]
map3k1 (108277254): mitogen-activated protein kinase kinase kinase 1 isoform X1 [K04416; EC 2.7.11.25]
siah1 (108264354): E3 ubiquitin-protein ligase Siah1 isoform X1 [K04506; EC 2.3.2.27]
ube2l3b (108255516): ubiquitin-conjugating enzyme E2 L3b [K04552; EC 2.3.2.23]
ube2l3a (108276978): ubiquitin-conjugating enzyme E2 L3a [K04552; EC 2.3.2.23]
100528914: ubiquitin-conjugating enzyme E2 J2 [K04554; EC 2.3.2.23]
ube2j2 (108276425): ubiquitin-conjugating enzyme E2 J2 [K04554; EC 2.3.2.23]
ube2g2 (100528465): ubiquitin-conjugating enzyme E2 G2 [K04555; EC 2.3.2.23]
prkn (108263700): E3 ubiquitin-protein ligase parkin [K04556; EC 2.3.2.31]
ube2kb (108260721): ubiquitin-conjugating enzyme E2Kb (UBC1 homolog, yeast) isoform X1 [K04649; EC 2.3.2.23]
ube2ka (108261162): ubiquitin-conjugating enzyme E2Ka (UBC1 homolog, yeast) [K04649; EC 2.3.2.23]
smurf2 (108254810): E3 ubiquitin-protein ligase SMURF2 [K04678; EC 2.3.2.26]
smurf1 (108257367): E3 ubiquitin-protein ligase SMURF1 isoform X1 [K04678; EC 2.3.2.26]
108273115: E3 ubiquitin-protein ligase SMURF2 [K04678; EC 2.3.2.26]
socs1b (108258328): suppressor of cytokine signaling 1b [K04694]
socs1a (108276845): suppressor of cytokine signaling 1a [K04694]
socs3a (100528984): suppressor of cytokine signaling 3a [K04696]
socs3b (108274104): suppressor of cytokine signaling 3b [K04696]
pias1a (108259600): E3 SUMO-protein ligase PIAS1 isoform X1 [K04706; EC 2.3.2.-]
pias1b (124626860): E3 SUMO-protein ligase PIAS1 isoform X1 [K04706; EC 2.3.2.-]
cbl (108277804): E3 ubiquitin-protein ligase CBL [K04707; EC 2.3.2.27]
xiap (108269205): E3 ubiquitin-protein ligase XIAP isoform X1 [K04725; EC 2.3.2.27]
108269206: E3 ubiquitin-protein ligase XIAP isoform X1 [K04725; EC 2.3.2.27]
wwp2 (108268586): NEDD4-like E3 ubiquitin-protein ligase WWP2 isoform X1 [K05630; EC 2.3.2.26]
itcha (108271999): itchy E3 ubiquitin protein ligase a isoform X1 [K05632; EC 2.3.2.26]
itchb (108276113): itchy E3 ubiquitin protein ligase b isoform X1 [K05632; EC 2.3.2.26]
108272149: NEDD4-like E3 ubiquitin-protein ligase WWP1 isoform X1 [K05633; EC 2.3.2.26]
mdm2 (108279728): E3 ubiquitin-protein ligase Mdm2 [K06643; EC 2.3.2.27]
ube2c (100528218): ubiquitin-conjugating enzyme E2 C [K06688; EC 2.3.2.23]
ube2d2 (100528336): ubiquitin-conjugating enzyme E2 D2 [K06689; EC 2.3.2.23]
ube2d3 (108263550): ubiquitin-conjugating enzyme E2 D3 isoform X1 [K06689; EC 2.3.2.23]
ube2d4 (108265473): ubiquitin-conjugating enzyme E2 D4 isoform X1 [K06689; EC 2.3.2.23]
ube2d1a (108270474): ubiquitin-conjugating enzyme E2 D1a [K06689; EC 2.3.2.23]
ube2d1b (108274001): ubiquitin-conjugating enzyme E2 D1b isoform X1 [K06689; EC 2.3.2.23]
ube2d2l (108277237): ubiquitin-conjugating enzyme E2D 2 (UBC4/5 homolog, yeast), like [K06689; EC 2.3.2.23]
rhobtb4 (108255835): rho related BTB domain containing 4 isoform X1 [K07868]
108266035: rho-related BTB domain-containing protein 2 [K07868]
rhobtb1 (108273459): rho-related BTB domain-containing protein 1 [K07868]
mid1 (108258982): E3 ubiquitin-protein ligase Midline-1 isoform X2 [K08285; EC 2.3.2.27]
ubb (108259870): polyubiquitin-B [K08770]
stub1 (108270106): E3 ubiquitin-protein ligase CHIP isoform X1 [K09561; EC 2.3.2.27]
fbxo2 (108255117): F-box only protein 2 [K10099]
cop1 (108268113): E3 ubiquitin-protein ligase COP1 isoform X1 [K10143; EC 2.3.2.27]
rchy1 (108255627): RING finger and CHY zinc finger domain-containing protein 1 [K10144; EC 2.3.2.27]
fbxw7 (108260652): F-box/WD repeat-containing protein 7 isoform X1 [K10260]
fbxw8 (108255894): F-box\/WD repeat-containing protein 8 isoform X1 [K10264]
klhl13 (108260107): kelch-like protein 13 isoform X1 [K10447]
si:rp71-68n21.9 (108266533): kelch-like protein 9 isoform X1 [K10447]
keap1a (108268010): kelch-like ECH-associated protein 1A [K10456]
keap1b (108273170): kelch-like ECH-associated protein 1B [K10456]
ercc8 (108266015): DNA excision repair protein ERCC-8 [K10570]
det1 (108268416): DET1 homolog [K10571]
108259060: ubiquitin-conjugating enzyme E2 A [K10573; EC 2.3.2.23]
ube2al (108266561): ubiquitin-conjugating enzyme E2 A isoform X1 [K10573; EC 2.3.2.23]
ube2a (108268867): ubiquitin-conjugating enzyme E2 A [K10573; EC 2.3.2.23]
108278809: ubiquitin-conjugating enzyme E2 B isoform X1 [K10574; EC 2.3.2.23]
ube2g1a (100528220): ubiquitin-conjugating enzyme E2 G1a [K10575; EC 2.3.2.23]
ube2g1b (108278819): ubiquitin-conjugating enzyme E2G 1b [K10575; EC 2.3.2.23]
ube2h (108279734): ubiquitin-conjugating enzyme E2 H [K10576; EC 2.3.2.23]
ube2ib (100528733): SUMO-conjugating enzyme UBC9-A [K10577]
ube2ia (108257257): SUMO-conjugating enzyme UBC9-B [K10577]
ube2j1 (108256929): ubiquitin-conjugating enzyme E2 J1 [K10578; EC 2.3.2.23]
ube2m (108257490): NEDD8-conjugating enzyme Ubc12 [K10579; EC 2.3.2.34]
ube2na (100528331): ubiquitin-conjugating enzyme E2 N [K10580; EC 2.3.2.23]
ube2o (108273099): (E3-independent) E2 ubiquitin-conjugating enzyme [K10581; EC 2.3.2.24]
ube2ql1 (108273343): ubiquitin-conjugating enzyme E2Q-like protein 1 isoform X1 [K10582; EC 2.3.2.23]
ube2q2 (108275222): ubiquitin-conjugating enzyme E2 Q2 isoform X1 [K10582; EC 2.3.2.23]
ube2q1 (124626703): ubiquitin-conjugating enzyme E2 Q1 isoform X1 [K10582; EC 2.3.2.23]
ube2s (108266886): ubiquitin-conjugating enzyme E2 S [K10583; EC 2.3.2.23]
ube2z (108256649): ubiquitin-conjugating enzyme E2 Z [K10585; EC 2.3.2.23]
birc6 (108269600): baculoviral IAP repeat-containing protein 6 isoform X1 [K10586; EC 2.3.2.23]
ube3a (108272034): ubiquitin-protein ligase E3A [K10587; EC 2.3.2.26]
ube3b (108255431): ubiquitin-protein ligase E3B [K10588; EC 2.3.2.26]
ube3c (108268210): ubiquitin-protein ligase E3C [K10589; EC 2.3.2.26]
trip12 (108264296): E3 ubiquitin-protein ligase TRIP12 [K10590; EC 2.3.2.26]
nedd4a (124627078): E3 ubiquitin-protein ligase NEDD4-like isoform X1 [K10591; EC 2.3.2.26]
huwe1 (108275910): E3 ubiquitin-protein ligase HUWE1 isoform X1 [K10592; EC 2.3.2.26]
ubr5 (108256390): E3 ubiquitin-protein ligase UBR5 isoform X15 [K10593; EC 2.3.2.26]
herc1 (108271375): probable E3 ubiquitin-protein ligase HERC1 isoform X5 [K10594; EC 2.3.2.26]
herc2 (108271767): E3 ubiquitin-protein ligase HERC2 isoform X1 [K10595; EC 2.3.2.26]
ube4a (108277663): ubiquitin conjugation factor E4 A [K10596; EC 2.3.2.27]
ube4b (108275858): ubiquitin conjugation factor E4 B isoform X1 [K10597; EC 2.3.2.27]
ppil2 (108255841): RING-type E3 ubiquitin-protein ligase PPIL2 [K10598; EC 5.2.1.8]
prpf19 (108268583): pre-mRNA-processing factor 19 [K10599; EC 2.3.2.27]
ubox5 (108265923): RING finger protein 37 isoform X1 [K10600; EC 2.3.2.27]
syvn1 (108268933): E3 ubiquitin-protein ligase synoviolin [K10601; EC 2.3.2.27]
108256162: E3 ubiquitin-protein ligase NHLRC1 [K10602; EC 2.3.2.27]
aire (108278133): autoimmune regulator isoform X2 [K10603]
mgrn1b (108257102): E3 ubiquitin-protein ligase MGRN1b isoform X1 [K10604; EC 2.3.2.27]
mgrn1a (108274224): probable E3 ubiquitin-protein ligase MGRN1 isoform X2 [K10604; EC 2.3.2.27]
108273781: breast cancer type 1 susceptibility protein homolog [K10605; EC 2.3.2.27]
fancl (108263605): E3 ubiquitin-protein ligase FANCL isoform X1 [K10606; EC 2.3.2.27]
trim32 (108260354): E3 ubiquitin-protein ligase TRIM32 [K10607; EC 2.3.2.27]
trim37 (108277255): E3 ubiquitin-protein ligase TRIM37 isoform X1 [K10608; EC 2.3.2.27]
cul4a (108258603): cullin-4A [K10609]
cul4b (108269011): cullin-4B isoform X1 [K10609]
ddb1 (108264636): DNA damage-binding protein 1 [K10610]
rnf7 (100528632): RING-box protein 2 [K10611]
cul5a (108277836): cullin-5a isoform X1 [K10612]
108263068: probable E3 ubiquitin-protein ligase HERC3 isoform X1 [K10614; EC 2.3.2.26]
herc4 (108263151): probable E3 ubiquitin-protein ligase HERC4 isoform X4 [K10615; EC 2.3.2.26]
sae1 (108277980): SUMO-activating enzyme subunit 1 [K10684; EC 6.2.1.45]
uba2 (108268920): SUMO-activating enzyme subunit 2 [K10685; EC 6.2.1.45]
uba3 (108276284): NEDD8-activating enzyme E1 catalytic subunit isoform X1 [K10686; EC 6.2.1.64]
ube2f (108258865): NEDD8-conjugating enzyme UBE2F isoform X1 [K10687; EC 2.3.2.34]
ube2wb (108256706): probable ubiquitin-conjugating enzyme E2 W-B isoform X1 [K10688; EC 2.3.2.23, 2.3.2.25]
ube2wa (108280505): probable ubiquitin-conjugating enzyme E2 W-A [K10688; EC 2.3.2.23, 2.3.2.25]
uba6 (108260749): ubiquitin-like modifier-activating enzyme 6 isoform X1 [K10699; EC 6.2.1.45]
anapc13 (100528430): anaphase-promoting complex subunit 13 [K12456]
nedd4l (108278875): E3 ubiquitin-protein ligase NEDD4-like isoform X1 [K13305; EC 2.3.2.26]
birc2 (100304597): baculoviral IAP repeat-containing protein 2 [K16060]
birc7 (108275549): baculoviral IAP repeat-containing protein 7 [K16061]
pias2 (108255790): E3 SUMO-protein ligase PIAS2 [K16063; EC 2.3.2.-]
pias4a (108271389): E3 SUMO-protein ligase PIAS4-A [K16065; EC 2.3.2.27]
pias4b (108280250): E3 SUMO-protein ligase PIAS4b isoform X1 [K16065; EC 2.3.2.27]
ube2e2 (108256709): ubiquitin-conjugating enzyme E2 E2 [K20217; EC 2.3.2.23]
ube2e3 (108266929): ubiquitin-conjugating enzyme E2 E3 [K20217; EC 2.3.2.23]
108272957: ubiquitin-conjugating enzyme E2 E2 [K20217; EC 2.3.2.23]
ube2e1 (108272959): ubiquitin-conjugating enzyme E2 E1 [K20217; EC 2.3.2.23]
cblb (108276857): E3 ubiquitin-protein ligase CBL-B isoform X1 [K22517; EC 2.3.2.27]
cblc (108269225): E3 ubiquitin-protein ligase CBL-C isoform X1 [K22518; EC 2.3.2.27]
anapc15 (108277659): anaphase-promoting complex subunit 15 [K25228]
anapc16 (108274099): anaphase-promoting complex subunit 16 [K25229]
